Organism: Eubacterium siraeum DSM 15702, genome GCA_025150425.1 (Clostridia); 8 of 12 orthologous groups of one pathway present.

- RlmH, 23S rRNA pseudoU1915 N3-methylase RlmH (COG1576; EC 2.1.1.177): NQ549_01110 (UWP25462.1, 160 aa)
- RlmK, 23S rRNA G2069 N7-methylase RlmK or C1962 C5-methylase RlmI (COG1092; EC 2.1.1.264): NQ549_05970 (UWP24102.1, 288 aa)
- RlmL, 23S rRNA G2445 N2-methylase RlmL (COG0116; EC 2.1.1.173): NQ549_01415 (UWP25521.1, 376 aa)
- RlmN, 23S rRNA A2503 and tRNA A37 adenine C2-methylase RlmN (COG0820; EC 2.1.1.192): NQ549_02395 (UWP25713.1, 345 aa), NQ549_06885 (UWP24271.1, 338 aa)
- RlhA, 23S rRNA C2501 and tRNA U34 5'-hydroxylation protein RlhA/YrrN/YrrO (COG0826): NQ549_04760 (UWP26153.1, 402 aa), NQ549_05450 (UWP26290.1, 681 aa), NQ549_09620 (UWP24776.1, 308 aa)
- RluA, 23S rRNA- or tRNA-specific pseudouridine synthase RluA (COG0564; EC 5.4.99.28;EC 5.4.99.29): NQ549_02765 (UWP25783.1, 322 aa), NQ549_03165 (UWP25863.1, 303 aa)
- MrnC, 23S rRNA maturation mini-RNase III (COG1939; EC 3.1.26.-): NQ549_07325 (UWP24356.1, 133 aa)
- YhaM, 23S rRNA maturation 3'-5' exoribonuclease YhaM (COG3481): NQ549_08940 (UWP24647.1, 206 aa)
Not found in this genome: RlmE (COG0293), RlmF (COG3129), RlmJ (COG2961), RlmM (COG2933)

Pathway or system: 23S rRNA modification.
